AGORA2 Stoquefichus massiliensis AP9: Urea cycle
Organism: Stoquefichus massiliensis AP9
6 reactions and 6 genes.

- Acetyl-CoA + L-glutamate -> N-acetyl-L-glutamate(2-) + Coenzyme A + proton in the cytosol. N-acetylglutamate synthase (EC 2.3.1.1), encoded by g.208018.CDS.2231. MetaNetX MNXR30582.
- 2-acetamido-5-oxopentanoate + Nicotinamide adenine dinucleotide phosphate + hydrogenphosphate <-> N-acetyl-L-gamma-glutamyl phosphate(3-) + proton + Nicotinamide adenine dinucleotide phosphate - reduced in the cytosol. N-acetyl-g-glutamyl-phosphate reductase (EC 1.2.1.38), encoded by g.208018.CDS.2347. MetaNetX MNXR571.
- L-Glutamate 5-semialdehyde -> 1-Pyrroline-5-carboxylate + Water + proton in the cytosol. L-Glutamate 5-Semialdehyde Dehydratase (Spontaneous), no gene assigned. Rhea 28237; KEGG R03314; MetaNetX MNXR99897.
- L-citrulline + Water + 2 proton <-> Carbon dioxide + Ammonium + Ornithine in the cytosol. L Citrulline N5 carbamoyldihydrolase, encoded by g.208018.CDS.91. MetaNetX MNXR93673.
- Carbamoyl phosphate + Ornithine <-> L-citrulline + proton + hydrogenphosphate in the cytosol. ornithine carbamoyltransferase (EC 2.1.3.3), encoded by g.208018.CDS.2853. MetaNetX MNXR51003.
- proton + Ornithine -> Carbon dioxide + Putrescine in the cytosol. Ornithine Decarboxylase (EC 4.1.1.17), encoded by g.208018.CDS.2232 or g.208018.CDS.1527. Rhea 22967; KEGG R00670; MetaNetX MNXR102209.

Genes: g.208018.CDS.2231, g.208018.CDS.2347, g.208018.CDS.91, g.208018.CDS.2853, g.208018.CDS.2232, g.208018.CDS.1527